AGORA2 Proteus vulgaris CSUR P1867: Glutathione metabolism
Organism: Proteus vulgaris CSUR P1867
7 reactions and 11 genes.
Reactions are grouped by the subsystem they have in other AGORA2 strains.

1. (5-Glutamyl)-peptide:amino-acid 5-glutamyltransferase (5GLUP5T1), EC 2.3.2.2
   L-3-Cyanoalanine + L-glutamate + H+ <=> gamma-Glutamyl-beta-cyanoalanine + H2O  (cytoplasm)
   Genes: Proteus_vulgaris_CSUR_P1867__.RAST.CDS.1645

2. (5-Glutamyl)-peptide:amino-acid 5-glutamyltransferase (5GLUP5T2), EC 2.3.2.2
   L-3-Cyanoalanine + L-glutamate + 2 H+ => gamma-Glutamyl-3-aminopropiononitrile + CO2 + H2O  (cytoplasm)
   Genes: Proteus_vulgaris_CSUR_P1867__.RAST.CDS.1645

3. Alanyl Aminopeptidase (Cys-Gly) (AMPTASECG), EC 3.4.11.1, 3.4.11.2, 3.4.11.23, 3.4.13.-, 3.4.13.18
   L-cysteinylglycine + H2O => L-cysteine + Glycine  (cytoplasm)
   Genes: Proteus_vulgaris_CSUR_P1867__.RAST.CDS.157 or Proteus_vulgaris_CSUR_P1867__.RAST.CDS.2419 or Proteus_vulgaris_CSUR_P1867__.RAST.CDS.2783 or Proteus_vulgaris_CSUR_P1867__.RAST.CDS.394 or Proteus_vulgaris_CSUR_P1867__.RAST.CDS.1410 or Proteus_vulgaris_CSUR_P1867__.RAST.CDS.2025 or Proteus_vulgaris_CSUR_P1867__.RAST.CDS.1045 or Proteus_vulgaris_CSUR_P1867__.RAST.CDS.2025

4. Gamma-Glutamylcysteine Synthetase (GLUCYS), EC 6.3.2.2
   ATP + L-cysteine + L-glutamate => ADP + gamma-L-Glutamyl-L-cysteine + H+ + phosphate  (cytoplasm)
   Genes: Proteus_vulgaris_CSUR_P1867__.RAST.CDS.1397

5. Glutathione Synthetase (GTHS), EC 6.3.2.3
   ATP + gamma-L-Glutamyl-L-cysteine + Glycine => ADP + Reduced glutathione + H+ + phosphate  (cytoplasm)
   Genes: Proteus_vulgaris_CSUR_P1867__.RAST.CDS.1434

6. glutathione disulfide reductase (GTHRD), EC 1.8.1.7
   2 Reduced glutathione + NADP+ <=> Oxidized glutathione + H+ + NADPH  (cytoplasm)
   Genes: Proteus_vulgaris_CSUR_P1867__.RAST.CDS.3125

7. Gamma-glutamyltransferase (GGTA), EC 2.3.2.2
   L-cysteinylglycine + L-glutamate => Reduced glutathione + H2O  (cytoplasm)
   Genes: Proteus_vulgaris_CSUR_P1867__.RAST.CDS.1645